Beta-ketoadipate pathway in Bordetella genomosp. 5

Class: Aromatic compound metabolism. Proteins placed by automatic annotation (unreviewed entries).

Sub-pathway: 5-oxo-4,5-dihydro-2-furylacetate from catechol
Step 3 of 3: muconolactone Delta-isomerase (EC 5.3.3.4). Genes: CAL25_23385 (A0A261T3E7)
  (S)-muconolactone = (4,5-dihydro-5-oxofuran-2-yl)-acetate [RHEA:12348]
